DTDP-L-rhamnose biosynthesis in Epilithonimonas lactis

Class: Carbohydrate biosynthesis. Proteins placed by automatic annotation (unreviewed entries).

Member: dTDP-4-dehydrorhamnose 3,5-epimerase (EC 5.1.3.13). Genes: IO89_13730 (A0A085BFL1)
  dTDP-4-dehydro-6-deoxy-alpha-D-glucose = dTDP-4-dehydro-beta-L-rhamnose [RHEA:16969]
Member: dTDP-4-dehydrorhamnose reductase (EC 1.1.1.133). Genes: IO89_01940 (A0A085BLM4)
  dTDP-beta-L-rhamnose + NADP(+) = dTDP-4-dehydro-beta-L-rhamnose + NADPH + H(+) [RHEA:21796]
